# Tryptophan metabolism - Pseudomonas muyukensis
KEGG pathway pmuy00380
Organism: Pseudomonas muyukensis (Prokaryotes > Bacteria > other Gammaproteobacteria > Pseudomonas)
Genes are placed on KEGG's reference pathway by orthology. The organism may not use every step.
Class: Metabolism > Amino acid metabolism

Reactions
* 5-Hydroxy-L-tryptophan => Serotonin. 5-Hydroxy-L-tryptophan <=> Serotonin + CO2 (R02701, EC 4.1.1.28). Catalysed by aromatic-L-amino-acid/L-tryptophan decarboxylase: KSS95_14090.
* L-Tryptophan => Tryptamine. L-Tryptophan <=> Tryptamine + CO2 (R00685, EC 4.1.1.105, 4.1.1.28). Catalysed by aromatic-L-amino-acid/L-tryptophan decarboxylase: KSS95_14090.
* 3-Hydroxyanthranilate => Cinnavalininate. 2 3-Hydroxyanthranilate + 4 Oxygen <=> Cinnavalininate + 2 Superoxide + 2 Hydrogen peroxide + 2 H+ (R02670, EC 1.11.1.21, 1.11.1.6). Catalysed by catalase: KSS95_00455, KSS95_13695, katB (KSS95_15400), katE (KSS95_02770); catalase-peroxidase: katG (KSS95_14100).
* Indole-3-acetaldehyde => Indole-3-acetate. Indole-3-acetaldehyde + NAD+ + H2O <=> Indole-3-acetate + NADH + H+ (R02678, EC 1.2.1.3). Catalysed by aldehyde dehydrogenase (NAD+): KSS95_13525.
* L-Tryptophan => (Indol-3-yl)acetamide. L-Tryptophan + Oxygen <=> (Indol-3-yl)acetamide + CO2 + H2O (R00679, EC 1.13.12.3). Catalysed by tryptophan 2-monooxygenase: KSS95_09070.
* (Indol-3-yl)acetamide => Indole-3-acetate. (Indol-3-yl)acetamide + H2O <=> Indole-3-acetate + Ammonia (R03096, EC 3.5.1.4). Catalysed by amidase: KSS95_17720.
* 3-Indoleacetonitrile => Indole-3-acetate. 3-Indoleacetonitrile + 2 H2O <=> Indole-3-acetate + Ammonia (R03093, EC 3.5.5.1). Catalysed by nitrilase: KSS95_18900.
* 3-Hydroxykynurenamine => 4,8-Dihydroxyquinoline. 3-Hydroxykynurenamine + Oxygen <=> 4,8-Dihydroxyquinoline + Ammonia + Hydrogen peroxide (R04907, EC 1.4.3.4). Catalysed by monoamine oxidase: KSS95_05120.
* 2-Oxoadipate => Glutaryl-CoA. 2-Oxoadipate + CoA + NAD+ <=> Glutaryl-CoA + CO2 + NADH + H+ (R01933, EC 1.2.1.-). Catalysed by dihydrolipoyl dehydrogenase: lpdA (KSS95_19425), lpdA (KSS95_20215), lpdA (KSS95_03240); 2-oxoglutarate dehydrogenase E2 component (dihydrolipoamide succinyltransferase): odhB (KSS95_19430).
* Glutaryl-CoA => Crotonoyl-CoA. Glutaryl-CoA + Electron-transferring flavoprotein <=> Crotonoyl-CoA + Reduced electron-transferring flavoprotein + CO2 (R02488, EC 1.3.8.6). Catalysed by glutaryl-CoA dehydrogenase: KSS95_03790.
* Crotonoyl-CoA => (S)-3-Hydroxybutanoyl-CoA. (S)-3-Hydroxybutanoyl-CoA <=> Crotonoyl-CoA + H2O (R03026, EC 4.2.1.17). Catalysed by enoyl-CoA hydratase: KSS95_19075; 3-hydroxyacyl-CoA dehydrogenase / enoyl-CoA hydratase / 3-hydroxybutyryl-CoA epimerase / enoyl-CoA isomerase: fadB (KSS95_11350).
* (S)-3-Hydroxybutanoyl-CoA => Acetoacetyl-CoA. (S)-3-Hydroxybutanoyl-CoA + NAD+ <=> Acetoacetyl-CoA + NADH + H+ (R01975, EC 1.1.1.35). Catalysed by 3-hydroxyacyl-CoA dehydrogenase / enoyl-CoA hydratase / 3-hydroxybutyryl-CoA epimerase / enoyl-CoA isomerase: fadB.
* Acetoacetyl-CoA => Acetyl-CoA. 2 Acetyl-CoA <=> CoA + Acetoacetyl-CoA (R00238, EC 2.3.1.9). Catalysed by acetyl-CoA C-acetyltransferase: KSS95_14140, KSS95_16165, KSS95_19085, KSS95_06095, KSS95_07085.
* 5-Hydroxykynurenine => 5-Hydroxykynurenamine. 5-Hydroxykynurenamine + CO2 <=> 5-Hydroxykynurenine (R04909, EC 4.1.1.28). Catalysed by aromatic-L-amino-acid/L-tryptophan decarboxylase: KSS95_14090.
* 5-Hydroxykynurenamine => 4,6-Dihydroxyquinoline. 5-Hydroxykynurenamine + H2O + Oxygen <=> 4,6-Dihydroxyquinoline + Ammonia + Hydrogen peroxide + H2O (R04908, EC 1.4.3.4). Catalysed by monoamine oxidase: KSS95_05120.
* Serotonin => 5-Hydroxyindoleacetaldehyde. Serotonin + H2O + Oxygen <=> 5-Hydroxyindoleacetaldehyde + Ammonia + Hydrogen peroxide (R02908, EC 1.4.3.4). Catalysed by monoamine oxidase: KSS95_05120.
* 5-Hydroxyindoleacetaldehyde => 5-Hydroxyindoleacetate. 5-Hydroxyindoleacetaldehyde + NAD+ + H2O <=> 5-Hydroxyindoleacetate + H+ + NADH (R04903, EC 1.2.1.3). Catalysed by aldehyde dehydrogenase (NAD+): KSS95_13525.
* Tryptamine => Indole-3-acetaldehyde. Tryptamine + H2O + Oxygen <=> Indole-3-acetaldehyde + Ammonia + Hydrogen peroxide (R02173, EC 1.4.3.4). Catalysed by monoamine oxidase: KSS95_05120.
